# Mycolic acid biosynthesis - Clostridium drakei
KEGG pathway cdrk00074
Organism: Clostridium drakei (Prokaryotes > Bacteria > Clostridia > Clostridium)
The steps and any description are KEGG's general ones. This genome's genes are matched to them by orthology.
Class: Metabolism > Lipid metabolism

[Reactions]
Malonyl-CoA + Acyl-carrier protein => Malonyl-[acyl-carrier protein]. Malonyl-CoA + Acyl-carrier protein <=> CoA + Malonyl-[acyl-carrier protein] (R01626, EC 2.3.1.39). Catalysed by [acyl-carrier-protein] S-malonyltransferase: B9W14_24265.
Apo-[acyl-carrier protein] => Acyl-carrier protein. CoA + Apo-[acyl-carrier protein] <=> Adenosine 3',5'-bisphosphate + Acyl-carrier protein (R01625, EC 2.7.8.7). Catalysed by holo-[acyl-carrier protein] synthase: B9W14_23135.

[Other genes on the map]
B9W14_05470: acyl carrier protein [K02078]
B9W14_01555: acyl carrier protein [K02078]
B9W14_24275: acyl carrier protein [K02078]
